One subsystem of AGORA2 Veillonella magna DSM 19857, a genome-scale metabolic model of Veillonella magna DSM 19857, version 2.01: 18 reactions and 6 genes.

1. Chorismate pyruvate lyase, EC 4.1.3.40
   chorismate => 4-hydroxybenzoate + Pyruvate  (cytosol)
   MetaNetX MNXR1161

2. Hydroxybenzoate octaprenyltransferase, EC 2.5.1.39
   4-hydroxybenzoate + all-trans-Octaprenyl diphosphate => 3-Octaprenyl-4-hydroxybenzoate + Diphosphate  (cytosol)
   MetaNetX MNXR55621

3. Octaprenyl-hydroxybenzoate decarboxylase, EC 4.1.1.-
   3-Octaprenyl-4-hydroxybenzoate + H+ => 2-Octaprenylphenol + CO2  (cytosol)
   MetaNetX MNXR3978

4. 2-Octaprenylphenol hydroxylase (anaerobic)
   2-Octaprenylphenol + 2 ATP + 3 H2O + NAD+ => 2-Octaprenyl-6-hydroxyphenol + 2 ADP + 3 H+ + NADH + 2 phosphate  (cytosol)
   MetaNetX MNXR3981

5. 2-octaprenyl-6-hydroxyphenol methylase, EC 2.1.1.222, 2.1.1.64
   2-Octaprenyl-6-hydroxyphenol + S-Adenosyl-L-methionine => 2-Octaprenyl-6-methoxyphenol + S-Adenosyl-L-homocysteine + H+  (cytosol)
   MetaNetX MNXR3953

6. 2-octaprenyl-6-methoxyphenol hydroxylase (anaerobic), EC 1.14.13.-
   2-Octaprenyl-6-methoxyphenol + 2 ATP + 3 H2O + NAD+ => 2-Octaprenyl-6-methoxy-1,4-benzoquinol + 2 ADP + 3 H+ + NADH + 2 phosphate  (cytosol)

7. 2-Octaprenyl-6-methoxy-benzoquinol methylase, EC 2.1.1.201
   2-Octaprenyl-6-methoxy-1,4-benzoquinol + S-Adenosyl-L-methionine => 2-Octaprenyl-3-methyl-6-methoxy- 1,4-benzoquinol + S-Adenosyl-L-homocysteine + H+  (cytosol)
   MetaNetX MNXR69584

8. 2-Octaprenyl-3-methyl-6-methoxy-1,4-benzoquinol hydroxylase (anaerobic), EC 1.14.13.-
   2-Octaprenyl-3-methyl-6-methoxy- 1,4-benzoquinol + 2 ATP + 3 H2O + NAD+ => 2-Octaprenyl-3-methyl-5-hydroxy-6-methoxy-1,4-benzoquinol + 2 ADP + 3 H+ + NADH + 2 phosphate  (cytosol)
   MetaNetX MNXR69587

9. 3-Dimethylubiquinonol 3-methyltransferase, EC 2.1.1.64
   2-Octaprenyl-3-methyl-5-hydroxy-6-methoxy-1,4-benzoquinol + S-Adenosyl-L-methionine => S-Adenosyl-L-homocysteine + H+ + Ubiquinol-8  (cytosol)
   MetaNetX MNXR1632

10. isochorismate synthase, EC 5.4.99.6
   chorismate <=> Isochorismate  (cytosol)
   Genes: G344_RS0100555 or G344_RS0100555
   MetaNetX MNXR3070

11. 2-succinyl-5-enolpyruvyl-6-hydroxy-3-cyclohexene-1-carboxylic-acid synthase, EC 2.2.1.9
   2-Oxoglutarate + H+ + Isochorismate => 2-Succinyl-5-enolpyruvyl-6-hydroxy-3-cyclohexene-1-carboxylate + CO2  (cytosol)
   Genes: G344_RS0100560
   MetaNetX MNXR57284

12. 2-succinyl-6-hydroxy-2,4-cyclohexadiene-1-carboxylate synthase, EC 4.2.99.20
   2-Succinyl-5-enolpyruvyl-6-hydroxy-3-cyclohexene-1-carboxylate => 2-Succinyl-6-hydroxy-2,4-cyclohexadiene-1-carboxylate + Pyruvate  (cytosol)
   Genes: G344_RS0100565
   MetaNetX MNXR57288

13. O-succinylbenzoate-CoA synthase, EC 4.2.1.-
   2-Succinyl-6-hydroxy-2,4-cyclohexadiene-1-carboxylate => H2O + o-Succinylbenzoate  (cytosol)
   Genes: G344_RS0100580
   MetaNetX MNXR4945

14. o-succinylbenzoate-CoA ligase, EC 6.2.1.26
   ATP + CoA + o-Succinylbenzoate => AMP + Diphosphate + O-Succinylbenzoyl-CoA  (cytosol)
   Genes: G344_RS0100575
   MetaNetX MNXR4944

15. 1,4-dihydroxy-2-naphthoyl-CoA synthase
   H+ + O-Succinylbenzoyl-CoA => 1,4-Dihydroxy-2-naphthoyl-CoA + H2O  (cytosol)
   Genes: G344_RS0100570

16. naphthoate synthase, EC 4.1.3.36
   O-Succinylbenzoyl-CoA => CoA + 1,4-Dihydroxy-2-naphthoate  (cytosol)
   Genes: G344_RS0100570
   MetaNetX MNXR3857

17. 1,4-dihydroxy-2-naphthoate octaprenyltransferase, EC 2.5.1.74
   1,4-Dihydroxy-2-naphthoate + H+ + all-trans-Octaprenyl diphosphate => 2-Demethylmenaquinol 8 + CO2 + Diphosphate  (cytosol)
   MetaNetX MNXR55224

18. S-adenosylmethione:2-demthylmenaquinole methyltransferase (menaquinone 8), EC 2.1.1.163
   2-Demethylmenaquinol 8 + S-Adenosyl-L-methionine => S-Adenosyl-L-homocysteine + H+ + Menaquinol 8  (cytosol)
   MetaNetX MNXR710

Subsystem: Ubiquinone and other terpenoid-quinone biosynthesis